Organism: Sutterella megalosphaeroides 6FBBBH3, genome GCF_003609995.1 (Betaproteobacteria); 2 of 11 orthologous groups of one pathway present.

- PrsA, Phosphoribosylpyrophosphate synthetase (COG0462; EC 2.7.6.1): S6FBBBH3_RS00525 (WP_170143922.1, 316 aa)
  D-ribose 5-phosphate + ATP = 5-phospho-alpha-D-ribose 1-diphosphate + AMP + H(+)
- HisB1/GmhB, Histidinol phosphatase, HAD superfamily (COG0241; EC 3.1.3.15): S6FBBBH3_RS00280 (WP_232008796.1, 179 aa)
  L-histidinol phosphate + H2O = L-histidinol + phosphate
Not found in this genome: HisG (COG0040), HisI2 (COG0140), HisI1 (COG0139), HisA (COG0106), HisF (COG0107), HisH (COG0118), HisB2 (COG0131), HIS2 (COG1387), HisD (COG0141)

Pathway or system: Histidine biosynthesis.
